N-acetylmuramate degradation in Ignatzschineria indica

Class: Amino-sugar metabolism. Proteins placed by automatic annotation (unreviewed entries).

Member: N-acetylmuramic acid 6-phosphate etherase (EC 4.2.1.126). Genes: murQ (DC082_05720, A0A2U2APB3)
  N-acetyl-D-muramate 6-phosphate + H2O = N-acetyl-D-glucosamine 6-phosphate + (R)-lactate [RHEA:26410]
